A KEGG organism pathway
Organism: Enterobacter adelaidei (Prokaryotes > Bacteria > Enterobacteria > Enterobacter)
Projected from a reference pathway through KEGG orthologs, so not all of it need apply to this organism.
Only part of this genome's gene assignments is listed here.

Reaction sequence 1:
Step 1: 3,4-Dihydroxyphenylacetate <=> 2-Hydroxy-5-carboxymethylmuconate semialdehyde. 3,4-Dihydroxyphenylacetate + Oxygen <=> 2-Hydroxy-5-carboxymethylmuconate semialdehyde (R03303, EC 1.13.11.15). Catalysed by 3,4-dihydroxyphenylacetate 2,3-dioxygenase: hpaD (AAHF05_02845).
Step 2: 2-Hydroxy-5-carboxymethylmuconate semialdehyde <=> 5-Carboxymethyl-2-hydroxymuconate. 2-Hydroxy-5-carboxymethylmuconate semialdehyde + NAD+ + H2O <=> 5-Carboxymethyl-2-hydroxymuconate + NADH + H+ (R04418, EC 1.2.1.60). Catalysed by 5-carboxymethyl-2-hydroxymuconic-semialdehyde dehydrogenase: hpaE (AAHF05_02850).
Step 3: 5-Carboxymethyl-2-hydroxymuconate <=> 5-Carboxy-2-oxohept-3-enedioate (R04379, EC 5.3.3.10). Catalysed by 5-carboxymethyl-2-hydroxymuconate isomerase: AAHF05_02840.
Step 4: 5-Carboxy-2-oxohept-3-enedioate => 2-Hydroxyhepta-2,4-dienedioate. 5-Carboxy-2-oxohept-3-enedioate <=> 2-Hydroxyhepta-2,4-dienedioate + CO2 (R04380, EC 4.1.1.68). Catalysed by 5-oxopent-3-ene-1,2,5-tricarboxylate decarboxylase / 2-hydroxyhepta-2,4-diene-1,7-dioate isomerase: hpaG (AAHF05_02855).
Step 5: 2-Hydroxyhepta-2,4-dienedioate <=> 2-Oxohept-3-enedioate. 2-Oxohept-3-enedioate <=> 2-Hydroxyhepta-2,4-dienedioate (R04134, EC 5.3.3.-). Catalysed by 5-oxopent-3-ene-1,2,5-tricarboxylate decarboxylase / 2-hydroxyhepta-2,4-diene-1,7-dioate isomerase: hpaG.

Further reactions:
* L-Tyrosine <=> 3-(4-Hydroxyphenyl)pyruvate. L-Tyrosine + 2-Oxoglutarate <=> 3-(4-Hydroxyphenyl)pyruvate + L-Glutamate (R00734, EC 2.6.1.1, 2.6.1.57, 2.6.1.9). Catalysed by aspartate aminotransferase: aspC (AAHF05_07370); histidinol-phosphate aminotransferase: hisC (AAHF05_14315); aromatic-amino-acid transaminase: tyrB (AAHF05_01565).
* 3,4-Dihydroxyphenylacetaldehyde => 3,4-Dihydroxyphenylacetate. 3,4-Dihydroxyphenylacetaldehyde + NAD+ + H2O <=> 3,4-Dihydroxyphenylacetate + NADH + H+ (R03300, EC 1.2.1.39). Catalysed by phenylacetaldehyde dehydrogenase: AAHF05_10310.
* Tyramine => 4-Hydroxyphenylacetaldehyde. Tyramine + H2O + Oxygen <=> 4-Hydroxyphenylacetaldehyde + Ammonia + Hydrogen peroxide (R02382, EC 1.4.3.21). Catalysed by primary-amine oxidase: tynA (AAHF05_10320).
* 4-Hydroxyphenylacetaldehyde <=> 4-Hydroxyphenylacetate. 4-Hydroxyphenylacetaldehyde + NAD+ + H2O <=> 4-Hydroxyphenylacetate + NADH + H+ (R02695, EC 1.2.1.39). Catalysed by phenylacetaldehyde dehydrogenase: AAHF05_10310.
* 4-Hydroxyphenylacetate => 3,4-Dihydroxyphenylacetate. 4-Hydroxyphenylacetate + Oxygen + NADH + H+ <=> 3,4-Dihydroxyphenylacetate + NAD+ + H2O (R02698, EC 1.14.14.9). Catalysed by 4-hydroxyphenylacetate 3-monooxygenase: hpaB (AAHF05_02815); flavin reductase (NADH): AAHF05_02810.
* 2-Hydroxyhepta-2,4-dienedioate => 2,4-Dihydroxyhept-2-enedioate. 2-Hydroxyhepta-2,4-dienedioate + H2O <=> 2,4-Dihydroxyhept-2-enedioate (R06897, EC 4.2.1.-). Catalysed by 2-oxo-hept-3-ene-1,7-dioate hydratase: hpaH (AAHF05_02835).
* 2,4-Dihydroxyhept-2-enedioate => Succinate semialdehyde. Succinate semialdehyde + Pyruvate <=> 2,4-Dihydroxyhept-2-enedioate (R01647, EC 4.1.2.52). Catalysed by 4-hydroxy-2-oxoheptanedioate aldolase: hpaI (AAHF05_02830).
* Succinate semialdehyde => Succinate. Succinate semialdehyde + NAD+ + H2O <=> Succinate + NADH + H+ (R00713, EC 1.2.1.16). Catalysed by succinate-semialdehyde dehydrogenase / glutarate-semialdehyde dehydrogenase: AAHF05_02775, AAHF05_20195.
* Succinate semialdehyde => Succinate. Succinate semialdehyde + NADP+ + H2O <=> Succinate + NADPH + H+ (R00714, EC 1.2.1.16, 1.2.1.79). Catalysed by succinate-semialdehyde dehydrogenase / glutarate-semialdehyde dehydrogenase: AAHF05_02775, AAHF05_20195.
* 2-Oxohept-3-enedioate => 2,4-Dihydroxyhept-2-enedioate. 2-Oxohept-3-enedioate + H2O <=> 2,4-Dihydroxyhept-2-enedioate (R04132, EC 4.2.1.-). Catalysed by 2-oxo-hept-3-ene-1,7-dioate hydratase: hpaH.
* Dopamine => 3,4-Dihydroxyphenylacetaldehyde. Dopamine + H2O + Oxygen <=> 3,4-Dihydroxyphenylacetaldehyde + Ammonia + Hydrogen peroxide (R04300, EC 1.4.3.21). Catalysed by primary-amine oxidase: tynA.
* 3-Hydroxyphenylacetate => 3,4-Dihydroxyphenylacetate. 3-Hydroxyphenylacetate + Oxygen + NADH + H+ <=> 3,4-Dihydroxyphenylacetate + NAD+ + H2O (R03299, EC 1.14.14.9). Catalysed by 4-hydroxyphenylacetate 3-monooxygenase: hpaB; flavin reductase (NADH): AAHF05_02810.
* 3,4-Dihydroxyphenylethyleneglycol <=> 3,4-Dihydroxymandelaldehyde. 3,4-Dihydroxyphenylethyleneglycol + NAD+ <=> 3,4-Dihydroxymandelaldehyde + NADH + H+ (R04880, EC 1.1.1.1). Catalysed by S-(hydroxymethyl)glutathione dehydrogenase / alcohol dehydrogenase: AAHF05_10725, AAHF05_23085; acetaldehyde dehydrogenase / alcohol dehydrogenase: adhE (AAHF05_12345); alcohol dehydrogenase, propanol-preferring: adhP (AAHF05_11400); alcohol dehydrogenase: yiaY (AAHF05_00755).

The pathway described above: Tyrosine metabolism - Enterobacter adelaidei
KEGG pathway eax00350
Class: Metabolism > Amino acid metabolism

Modules complete in this genome:
* Homoprotocatechuate degradation, homoprotocatechuate => 2-oxohept-3-enedioate (M00533)
